Organism: Chthoniobacter flavus Ellin428. Proteins placed by automatic annotation (unreviewed entries).

Sub-pathway: D-glyceraldehyde 3-phosphate and beta-D-fructose 6-phosphate from D-ribose 5-phosphate and D-xylulose 5-phosphate (non-oxidative stage)
Step 2 of 3: transaldolase (EC 2.2.1.2). Genes: tal (CfE428DRAFT_0116, B4CTV3)
  D-sedoheptulose 7-phosphate + D-glyceraldehyde 3-phosphate = D-erythrose 4-phosphate + beta-D-fructose 6-phosphate [RHEA:17053]

Sub-pathway: D-ribulose 5-phosphate from D-glucose 6-phosphate (oxidative stage)
Step 1 of 3: glucose-6-phosphate dehydrogenase (NADP(+)) (EC 1.1.1.49); glucose-6-phosphate dehydrogenase [NAD(P)(+)] (EC 1.1.1.363). Genes: zwf (CfE428DRAFT_3605, B4D3W7)
  D-glucose 6-phosphate + NADP(+) = 6-phospho-D-glucono-1,5-lactone + NADPH + H(+) [RHEA:15841]
Step 2 of 3: 6-phosphogluconolactonase (EC 3.1.1.31). Genes: pgl (CfE428DRAFT_5918, B4DAH7)
  6-phospho-D-glucono-1,5-lactone + H2O = 6-phospho-D-gluconate + H(+) [RHEA:12556]
Step 3 of 3: phosphogluconate dehydrogenase (NADP(+)-dependent, decarboxylating) (EC 1.1.1.44). Genes: CfE428DRAFT_0788 (B4CVV1)
  6-phospho-D-gluconate + NADP(+) = D-ribulose 5-phosphate + CO2 + NADPH [RHEA:10116]

Pathway: pentose phosphate pathway (carbohydrate degradation) in Chthoniobacter flavus Ellin428.
